NAD(+) biosynthesis in Brachypodius melanocephalos

Class: Cofactor biosynthesis. Proteins placed by automatic annotation (unreviewed entries).

Sub-pathway: nicotinamide D-ribonucleotide from 5-phospho-alpha-D-ribose 1-diphosphate and nicotinamide
Step 1 of 1: nicotinamide phosphoribosyltransferase (EC 2.4.2.12). Genes: Nampt (BRAATR_R12819, A0A7K7M5F0)
  beta-nicotinamide D-ribonucleotide + diphosphate = 5-phospho-alpha-D-ribose 1-diphosphate + nicotinamide + H(+) [RHEA:16149]

Sub-pathway: nicotinate D-ribonucleotide from nicotinate
Step 1 of 1: nicotinate phosphoribosyltransferase (EC 6.3.4.21). Genes: Naprt (BRAATR_R06843, A0A7K7M1D4)
  5-phospho-alpha-D-ribose 1-diphosphate + nicotinate + ATP + H2O = nicotinate beta-D-ribonucleotide + ADP + phosphate + diphosphate [RHEA:36163]

Sub-pathway: deamido-NAD(+) from nicotinate D-ribonucleotide
Step 1 of 1: nicotinate-nucleotide adenylyltransferase (EC 2.7.7.18); nicotinamide-nucleotide adenylyltransferase (EC 2.7.7.1). Genes: Nmnat3 (BRAATR_R12894, A0A7K7M2C1), Nmnat2 (BRAATR_R02589, A0A7K7M776), Nmnat1 (BRAATR_R02126, A0A7K7MLS1)
  nicotinate beta-D-ribonucleotide + ATP + H(+) = deamido-NAD(+) + diphosphate [RHEA:22860]
  beta-nicotinamide D-ribonucleotide + ATP + H(+) = diphosphate + NAD(+) [RHEA:21360]

Not placed at a step:
Other members. Genes: Qprt (BRAATR_R04169, A0A7K7M0M4), Nadsyn1 (BRAATR_R10813, A0A7K7M0U9)
